MapMan bin: Amino acid metabolism > biosynthesis > serine family > non-photorespiratory serine > phosphoglycerate dehydrogenase
Species: Petunia axillaris
Database: MapMan bin assignment (PLAZA 5.0)
Identifier: 4.1.4.1.1
Parent bin: Amino acid metabolism > biosynthesis > serine family > non-photorespiratory serine

Genes assigned to this bin (3):
- Peaxi162Scf00038g02432
- Peaxi162Scf00152g00234
- Peaxi162Scf00003g02445
